Oxidoreductases: catalyzing the reaction X-H + Y-H = 'X-Y' (EC 1.21) in the metabolic network rhea_MOUSE of Mus musculus (Mouse)

- iodotyrosine deiodinase: NADP(+) + iodide + 3-iodo-L-tyrosine <=> NADPH + H(+) + 3,5-diiodo-L-tyrosine [generic compartment 1]. Genes: Iyd. EC 1.21.1.1
- thyroxine 5'-deiodinase: 3,3',5-triiodo-L-thyronine + iodide + A <=> AH2 + L-thyroxine [generic compartment 1]. Genes: Dio1 or Dio2. EC 1.21.99.4
- thyroxine 5-deiodinase: AH2 + L-thyroxine <=> 3,3',5'-triiodo-L-thyronine + iodide + A [generic compartment 1]. Genes: Dio3. EC 1.21.99.3
- iodotyrosine deiodinase: NADP(+) + L-tyrosine + iodide <=> NADPH + 3-iodo-L-tyrosine [generic compartment 1]. Genes: Iyd. EC 1.21.1.1
- iodotyrosine deiodinase: 2 NADP(+) + L-tyrosine + 2 iodide <=> 2 NADPH + H(+) + 3,5-diiodo-L-tyrosine [generic compartment 1]. Genes: Iyd. EC 1.21.1.1
